Pantothenate and CoA biosynthesis - Anaerolinea thermophila
KEGG pathway atm00770
Organism: Anaerolinea thermophila (Prokaryotes > Bacteria > Chloroflexota > Anaerolinea)
Genes are placed on KEGG's reference pathway by orthology. The organism may not use every step.
Class: Metabolism > Metabolism of cofactors and vitamins

[Coenzyme A biosynthesis, pantothenate => CoA (module M00120, complete in this genome)]
(1) Pantothenate => D-4'-Phosphopantothenate. ATP + Pantothenate <=> ADP + D-4'-Phosphopantothenate (R03018, EC 2.7.1.33). Catalysed by type III pantothenate kinase: ANT_11940.
(2) D-4'-Phosphopantothenate => (R)-4'-Phosphopantothenoyl-L-cysteine. CTP + D-4'-Phosphopantothenate + L-Cysteine <=> CMP + Diphosphate + (R)-4'-Phosphopantothenoyl-L-cysteine (R04231, EC 6.3.2.5). Catalysed by phosphopantothenoylcysteine decarboxylase / phosphopantothenate---cysteine ligase: coaBC (ANT_11930).
(3) (R)-4'-Phosphopantothenoyl-L-cysteine => Pantetheine 4'-phosphate. (R)-4'-Phosphopantothenoyl-L-cysteine <=> Pantetheine 4'-phosphate + CO2 (R03269, EC 4.1.1.36). Catalysed by phosphopantothenoylcysteine decarboxylase / phosphopantothenate---cysteine ligase: coaBC.
(4) Pantetheine 4'-phosphate <=> Dephospho-CoA. ATP + Pantetheine 4'-phosphate <=> Diphosphate + Dephospho-CoA (R03035, EC 2.7.7.3). Catalysed by pantetheine-phosphate adenylyltransferase: ANT_15280.
(5) Dephospho-CoA => CoA. ATP + Dephospho-CoA <=> ADP + CoA (R00130, EC 2.7.1.24). Catalysed by dephospho-CoA kinase: coaE (ANT_09480).

[Further reactions]
* 2-Dehydropantoate <=> (R)-Pantoate. (R)-Pantoate + NADP+ <=> 2-Dehydropantoate + NADPH + H+ (R02472, EC 1.1.1.169). Catalysed by 2-dehydropantoate 2-reductase: ANT_20830.
* L-Valine <=> 3-Methyl-2-oxobutanoic acid. L-Valine + 2-Oxoglutarate <=> 3-Methyl-2-oxobutanoic acid + L-Glutamate (R01214, EC 2.6.1.42). Catalysed by branched-chain amino acid aminotransferase: ANT_14540, ilvE (ANT_03350).
* CoA + Apo-[acyl-carrier protein] => Acyl-carrier protein + Adenosine 3',5'-bisphosphate. CoA + Apo-[acyl-carrier protein] <=> Adenosine 3',5'-bisphosphate + Acyl-carrier protein (R01625, EC 2.7.8.7, 2.7.8.-). Catalysed by holo-[acyl-carrier protein] synthase: acpS (ANT_25150); 4'-phosphopantetheinyl transferase: ANT_17520.
* Pyruvate => (S)-2-Acetolactate. (S)-2-Acetolactate + CO2 <=> 2 Pyruvate (R00226, EC 2.2.1.6). Catalysed by acetolactate synthase I/II/III large subunit: ilvB (ANT_03260); acetolactate synthase I/III small subunit: ilvN (ANT_03270).
* (S)-2-Acetolactate => (R)-2,3-Dihydroxy-3-methylbutanoate. (R)-2,3-Dihydroxy-3-methylbutanoate + NADP+ <=> (S)-2-Acetolactate + NADPH + H+ (R04439, EC 1.1.1.86). Catalysed by ketol-acid reductoisomerase: ilvC (ANT_03280).
* (R)-2,3-Dihydroxy-3-methylbutanoate => 3-Methyl-2-oxobutanoic acid. (R)-2,3-Dihydroxy-3-methylbutanoate <=> 3-Methyl-2-oxobutanoic acid + H2O (R04441, EC 4.2.1.9). Catalysed by dihydroxy-acid dehydratase: ilvD (ANT_03250).
* 5,6-Dihydrouracil => 3-Ureidopropionate. 5,6-Dihydrouracil + H2O <=> 3-Ureidopropionate (R02269, EC 3.5.2.2). Catalysed by dihydropyrimidinase: ANT_00270.
* Pantetheine => Pantetheine 4'-phosphate. ATP + Pantetheine <=> ADP + Pantetheine 4'-phosphate (R02971, EC 2.7.1.33). Catalysed by type III pantothenate kinase: ANT_11940.
* N-((R)-Pantothenoyl)-L-cysteine => (R)-4'-Phosphopantothenoyl-L-cysteine. ATP + N-((R)-Pantothenoyl)-L-cysteine <=> ADP + (R)-4'-Phosphopantothenoyl-L-cysteine (R04391, EC 2.7.1.33). Catalysed by type III pantothenate kinase: ANT_11940.

[Modules complete in this genome]
* Valine/isoleucine biosynthesis, pyruvate => valine / 2-oxobutanoate => isoleucine (M00019)
* Coenzyme A biosynthesis, pantothenate => CoA (M00120)
